Organism: Staphylococcus piscifermentans. Proteins placed by automatic annotation (unreviewed entries).

Sub-pathway: heme O from protoheme
Step 1 of 1: heme o synthase (EC 2.5.1.141). Genes: ctaB (SPI02_20060, A0A239U811)
  heme b + (2E,6E)-farnesyl diphosphate + H2O = Fe(II)-heme o + diphosphate [RHEA:28070]

Pathway: heme O biosynthesis (porphyrin-containing compound metabolism) in Staphylococcus piscifermentans.
